Organism: Physcomitrium patens
Source: MapMan bin assignment (MapMan store resource 542)

Genes assigned to this bin (2):
- pp3c3_36480v3.1
- pp3c3_37250v3.1

MapMan bin: Protein biosynthesis > translation initiation > mRNA loading > eIF4F mRNA unwinding complex > component eIF4G
Identifier: 17.3.2.3.2
Parent bin: Protein biosynthesis > translation initiation > mRNA loading > eIF4F mRNA unwinding complex
